# Folate biosynthesis - Ooceraea biroi (clonal raider ant)
KEGG pathway obo00790
Organism: Ooceraea biroi (clonal raider ant) (Eukaryotes > Animals > Insects > Hymenoptera)
Derived from the reference map by orthology, which does not show that the pathway is active here.
Class: Metabolism > Metabolism of cofactors and vitamins

Tetrahydrobiopterin biosynthesis, GTP => BH4 (module M00842, complete in this genome):
(1) GTP => Formamidopyrimidine nucleoside triphosphate. GTP + H2O <=> Formamidopyrimidine nucleoside triphosphate (R00428, EC 3.5.4.16). Catalysed by GTP cyclohydrolase IA: 105282500.
(2) Formamidopyrimidine nucleoside triphosphate => 2,5-Diaminopyrimidine nucleoside triphosphate. Formamidopyrimidine nucleoside triphosphate + H2O <=> 2,5-Diaminopyrimidine nucleoside triphosphate + Formate (R05046, EC 3.5.4.16). Catalysed by GTP cyclohydrolase IA: 105282500.
(3) 2,5-Diaminopyrimidine nucleoside triphosphate <=> 2,5-Diamino-6-(5'-triphosphoryl-3',4'-trihydroxy-2'-oxopentyl)-amino-4-oxopyrimidine (R05048, EC 3.5.4.16). Catalysed by GTP cyclohydrolase IA: 105282500.
(4) 2,5-Diamino-6-(5'-triphosphoryl-3',4'-trihydroxy-2'-oxopentyl)-amino-4-oxopyrimidine => 7,8-Dihydroneopterin 3'-triphosphate. 7,8-Dihydroneopterin 3'-triphosphate + H2O <=> 2,5-Diamino-6-(5'-triphosphoryl-3',4'-trihydroxy-2'-oxopentyl)-amino-4-oxopyrimidine (R04639, EC 3.5.4.16). Catalysed by GTP cyclohydrolase IA: 105282500.
(5) 7,8-Dihydroneopterin 3'-triphosphate => 6-Pyruvoyltetrahydropterin. 7,8-Dihydroneopterin 3'-triphosphate <=> 6-Pyruvoyltetrahydropterin + Triphosphate (R04286, EC 4.2.3.12). Catalysed by 6-pyruvoyltetrahydropterin/6-carboxytetrahydropterin synthase: purple (105278986).
(6) 6-Pyruvoyltetrahydropterin => Tetrahydrobiopterin. Tetrahydrobiopterin + 2 NADP+ <=> 6-Pyruvoyltetrahydropterin + 2 NADPH + 2 H+ (R08208, EC 1.1.1.153). Catalysed by sepiapterin reductase: 105275379, 105275385, 105278130, 105286425.

Molybdenum cofactor biosynthesis, GTP => molybdenum cofactor (module M00880, complete in this genome):
(1) GTP => (8S)-3',8-Cyclo-7,8-dihydroguanosine 5'-triphosphate. GTP + S-Adenosyl-L-methionine + Reduced acceptor <=> (8S)-3',8-Cyclo-7,8-dihydroguanosine 5'-triphosphate + 5'-Deoxyadenosine + L-Methionine + Acceptor (R09394, EC 4.1.99.22). Catalysed by GTP 3',8-cyclase / cyclic pyranopterin monophosphate synthase: Mocs1 (105286172).
(2) (8S)-3',8-Cyclo-7,8-dihydroguanosine 5'-triphosphate => Precursor Z. (8S)-3',8-Cyclo-7,8-dihydroguanosine 5'-triphosphate + H2O <=> Precursor Z + Diphosphate (R11372, EC 4.6.1.17). Catalysed by GTP 3',8-cyclase / cyclic pyranopterin monophosphate synthase: Mocs1.
(3) Precursor Z => Molybdopterin. Precursor Z + 2 Thiocarboxy-[sulfur-carrier protein] <=> Molybdopterin + 2 Sulfur-carrier protein (R09395, EC 2.8.1.12). Catalysed by molybdopterin synthase catalytic subunit: 105284290, 113561764, Mocs2A (113561765).
(4) Molybdopterin => Adenylated molybdopterin. ATP + Molybdopterin <=> Diphosphate + Adenylated molybdopterin (R09726, EC 2.7.7.75). Catalysed by gephyrin: cin (105284690).
(5) Adenylated molybdopterin => Molybdoenzyme molybdenum cofactor. Adenylated molybdopterin + Molybdate <=> Molybdoenzyme molybdenum cofactor + AMP + H2O (R09735, EC 2.10.1.1). Catalysed by gephyrin: cin.

Tetrahydrofolate biosynthesis, GTP => THF (module M00126, partly present):
(1) GTP => Formamidopyrimidine nucleoside triphosphate. Reaction R00428 (105282500), as in step 1 of module M00842.
(2) Formamidopyrimidine nucleoside triphosphate => 2,5-Diaminopyrimidine nucleoside triphosphate. Reaction R05046 (105282500), as in step 2 of module M00842.
(3) 2,5-Diaminopyrimidine nucleoside triphosphate => 2,5-Diamino-6-(5'-triphosphoryl-3',4'-trihydroxy-2'-oxopentyl)-amino-4-oxopyrimidine. Reaction R05048 (105282500), as in step 3 of module M00842.
(4) 2,5-Diamino-6-(5'-triphosphoryl-3',4'-trihydroxy-2'-oxopentyl)-amino-4-oxopyrimidine => 7,8-Dihydroneopterin 3'-triphosphate. Reaction R04639 (105282500), as in step 4 of module M00842.
(5) 7,8-Dihydroneopterin 3'-triphosphate => Dihydroneopterin phosphate. Reaction R04638. No gene is listed for this step.
(6) Dihydroneopterin phosphate => 7,8-Dihydroneopterin. Reaction R04621. No gene is listed for this step.
Alternative to steps 5-6: 7,8-Dihydroneopterin 3'-triphosphate => 7,8-Dihydroneopterin. 7,8-Dihydroneopterin 3'-triphosphate + 3 H2O <=> 7,8-Dihydroneopterin + 3 Orthophosphate (R04620, EC 3.1.3.1). Catalysed by alkaline phosphatase: 105278832, 105284225, 105284783.
(7) 7,8-Dihydroneopterin => 6-(Hydroxymethyl)-7,8-dihydropterin. Reaction R03504. No gene is listed for this step.
(8) 6-(Hydroxymethyl)-7,8-dihydropterin => 6-Hydroxymethyl-7,8-dihydropterin diphosphate. Reaction R03503. No gene is listed for this step.
(9) From the product of step 7: 6-(Hydroxymethyl)-7,8-dihydropterin => Dihydropteroate. Reaction R03066. No gene is listed for this step.
(10) From the product of step 8: 6-Hydroxymethyl-7,8-dihydropterin diphosphate => Dihydropteroate. Reaction R03067. No gene is listed for this step.
(11) Dihydropteroate => Dihydrofolate. ATP + Dihydropteroate + L-Glutamate <=> ADP + Orthophosphate + Dihydrofolate (R02237, EC 6.3.2.17). Catalysed by folylpolyglutamate synthase: Fpgs1 (105276690).
(12) Dihydrofolate <=> Tetrahydrofolate. Tetrahydrofolate + NAD+ <=> Dihydrofolate + NADH + H+ (R00936, EC 1.5.1.3). Catalysed by dihydrofolate reductase: Dhfr (105280354). Alternatively: Tetrahydrofolate + NADP+ <=> Dihydrofolate + NADPH + H+ (R00939, EC 1.5.1.3). Catalysed by dihydrofolate reductase: Dhfr.

Further reactions:
7,8-Dihydroneopterin 3'-triphosphate => 6-Carboxy-5,6,7,8-tetrahydropterin. 7,8-Dihydroneopterin 3'-triphosphate + H2O <=> 6-Carboxy-5,6,7,8-tetrahydropterin + Acetaldehyde + Triphosphate (R09959, EC 4.1.2.50). Catalysed by 6-pyruvoyltetrahydropterin/6-carboxytetrahydropterin synthase: purple.
Dihydrofolate <=> Folate. Dihydrofolate + NAD+ <=> Folate + NADH + H+ (R02235, EC 1.5.1.3). Catalysed by dihydrofolate reductase: Dhfr.
Folate => Tetrahydrofolate. Tetrahydrofolate + 2 NAD+ <=> Folate + 2 NADH + 2 H+ (R00937, EC 1.5.1.3). Catalysed by dihydrofolate reductase: Dhfr.
Tetrahydrofolate <=> THF-L-glutamate. ATP + Tetrahydrofolate + L-Glutamate <=> ADP + Orthophosphate + THF-L-glutamate (R00942, EC 6.3.2.17). Catalysed by folylpolyglutamate synthase: Fpgs1.
Folate => Tetrahydrofolate. Tetrahydrofolate + 2 NADP+ <=> Folate + 2 NADPH + 2 H+ (R00940, EC 1.5.1.3). Catalysed by dihydrofolate reductase: Dhfr.
Dihydrofolate <=> Folate. Dihydrofolate + NADP+ <=> Folate + NADPH + H+ (R02236, EC 1.5.1.3). Catalysed by dihydrofolate reductase: Dhfr.
6-Pyruvoyltetrahydropterin => 6-Lactoyl-5,6,7,8-tetrahydropterin. 6-Lactoyl-5,6,7,8-tetrahydropterin + NADP+ <=> 6-Pyruvoyltetrahydropterin + NADPH + H+ (R04285, EC 1.1.1.184, 1.1.1.21). Catalysed by aldehyde reductase: 105275734; carbonyl reductase 1: 105284661.
6-Lactoyl-5,6,7,8-tetrahydropterin => Tetrahydrobiopterin. Tetrahydrobiopterin + NADP+ <=> 6-Lactoyl-5,6,7,8-tetrahydropterin + NADPH + H+ (R01813, EC 1.1.1.153). Catalysed by sepiapterin reductase: 105275379, 105275385, 105278130, 105286425.
Tetrahydrobiopterin => 4a-Hydroxytetrahydrobiopterin. L-Phenylalanine + Tetrahydrobiopterin + Oxygen <=> L-Tyrosine + 4a-Hydroxytetrahydrobiopterin (R07211, EC 1.14.16.1). Catalysed by phenylalanine-4-hydroxylase: Hn (105281793).
Dihydrobiopterin <=> Tetrahydrobiopterin. Dihydrobiopterin + NADH + H+ <=> Tetrahydrobiopterin + NAD+ (R01793, EC 1.5.1.34). Catalysed by dihydropteridine reductase: Dhpr (105279257).
Tetrahydrobiopterin => 4a-Hydroxytetrahydrobiopterin. L-Tyrosine + Tetrahydrobiopterin + Oxygen <=> 3,4-Dihydroxy-L-phenylalanine + 4a-Hydroxytetrahydrobiopterin (R07212, EC 1.14.16.2). Catalysed by tyrosine 3-monooxygenase: ple (105279021).
Tetrahydrobiopterin => 4a-Hydroxytetrahydrobiopterin. L-Tryptophan + Tetrahydrobiopterin + Oxygen <=> 5-Hydroxy-L-tryptophan + 4a-Hydroxytetrahydrobiopterin (R07213, EC 1.14.16.4). Catalysed by tryptophan 5-monooxygenase: Trhn (105279028).
Dihydrobiopterin <=> Tetrahydrobiopterin. Dihydrobiopterin + NADPH + H+ <=> Tetrahydrobiopterin + NADP+ (R01794, EC 1.5.1.34). Catalysed by dihydropteridine reductase: Dhpr.
7,8-Dihydrobiopterin => Tetrahydrobiopterin. Tetrahydrobiopterin + NADP+ <=> 7,8-Dihydrobiopterin + NADPH + H+ (R11765, EC 1.5.1.3). Catalysed by dihydrofolate reductase: Dhfr.
Sepiapterin => 7,8-Dihydrobiopterin. 7,8-Dihydrobiopterin + NADP+ <=> Sepiapterin + NADPH + H+ (R02975, EC 1.1.1.153, 1.1.1.184). Catalysed by sepiapterin reductase: 105275379, 105275385, 105278130, 105286425; carbonyl reductase 1: 105284661.
6-Pyruvoyltetrahydropterin => 6-(1'-Hydroxy-2'-oxopropyl)-tetrahydropterin. 6-(1'-Hydroxy-2'-oxopropyl)-tetrahydropterin + NADP+ <=> 6-Pyruvoyltetrahydropterin + NADPH + H+ (R11763, EC 1.1.1.153). Catalysed by sepiapterin reductase: 105275379, 105275385, 105278130, 105286425.
6-(1'-Hydroxy-2'-oxopropyl)-tetrahydropterin => Tetrahydrobiopterin. Tetrahydrobiopterin + NADP+ <=> 6-(1'-Hydroxy-2'-oxopropyl)-tetrahydropterin + NADPH + H+ (R11764, EC 1.1.1.21). Catalysed by aldehyde reductase: 105275734.
Molybdoenzyme molybdenum cofactor => Thio-molybdenum cofactor. Molybdoenzyme molybdenum cofactor + L-Cysteine + Reduced acceptor + H+ <=> Thio-molybdenum cofactor + L-Alanine + H2O + Acceptor (R11583, EC 2.8.1.9). Catalysed by molybdenum cofactor sulfurtransferase: mal (105275142).
THF-polyglutamate <=> THF-polyglutamate. ATP + THF-polyglutamate(n) + L-Glutamate <=> ADP + Orthophosphate + THF-polyglutamate(n+1) (R04241, EC 6.3.2.17). Catalysed by folylpolyglutamate synthase: Fpgs1.

Modules complete in this genome:
Tetrahydrobiopterin biosynthesis, GTP => BH4 (M00842)
Molybdenum cofactor biosynthesis, GTP => molybdenum cofactor (M00880)
